Ubiquinone biosynthesis in Acetobacter oryzoeni

Class: Cofactor biosynthesis. Proteins placed by automatic annotation (unreviewed entries).

Member: 4-hydroxybenzoate polyprenyltransferase (EC 2.5.1.39). Genes: ubiA (EOV40_008145, A0A5B9GK85)
  all-trans-octaprenyl diphosphate + 4-hydroxybenzoate = 4-hydroxy-3-(all-trans-octaprenyl)benzoate + diphosphate [RHEA:27782]
Member: 2-methoxy-6-polyprenyl-1,4-benzoquinol methylase (EC 2.1.1.201); demethylmenaquinone methyltransferase (EC 2.1.1.163). Genes: ubiE (EOV40_005725, A0A5B9GNS5)
  a 2-methoxy-6-(all-trans-polyprenyl)benzene-1,4-diol + S-adenosyl-L-methionine = a 5-methoxy-2-methyl-3-(all-trans-polyprenyl)benzene-1,4-diol + S-adenosyl-L-homocysteine + H(+) [RHEA:28286]
  a 2-demethylmenaquinol + S-adenosyl-L-methionine = a menaquinol + S-adenosyl-L-homocysteine + H(+) [RHEA:42640]
Member: 3-demethylubiquinol 3-O-methyltransferase (EC 2.1.1.64); 2-polyprenyl-6-hydroxyphenol methylase (EC 2.1.1.222). Genes: ubiG (EOV40_005185, A0A5B9GLJ8)
  a 3-demethylubiquinol + S-adenosyl-L-methionine = a ubiquinol + S-adenosyl-L-homocysteine + H(+) [RHEA:44380]
  a 3-(all-trans-polyprenyl)benzene-1,2-diol + S-adenosyl-L-methionine = a 2-methoxy-6-(all-trans-polyprenyl)phenol + S-adenosyl-L-homocysteine + H(+) [RHEA:31411]
Other members. Genes: ubiM (EOV40_000065, A0A5B9GGA5), EOV40_008385 (A0A5B9GIW6)
